L-lysine biosynthesis via DAP pathway in Thermoflavimicrobium daqui

Class: Amino-acid biosynthesis. Proteins placed by automatic annotation (unreviewed entries).

Sub-pathway: (S)-tetrahydrodipicolinate from L-aspartate
Step 1 of 4: aspartate kinase (EC 2.7.2.4). Genes: DL897_04955 (A0A364K7T1), DL897_01565 (A0A364K906)
  L-aspartate + ATP = 4-phospho-L-aspartate + ADP [RHEA:23776]
Step 2 of 4: aspartate-semialdehyde dehydrogenase (EC 1.2.1.11). Genes: asd (DL897_04950, A0A364K7S1)
  L-aspartate 4-semialdehyde + phosphate + NADP(+) = 4-phospho-L-aspartate + NADPH + H(+) [RHEA:24284]
Step 3 of 4: 4-hydroxy-tetrahydrodipicolinate synthase (EC 4.3.3.7). Genes: dapA (DL897_04960, A0A364K7U2)
  L-aspartate 4-semialdehyde + pyruvate = (2S,4S)-4-hydroxy-2,3,4,5-tetrahydrodipicolinate + H2O + H(+) [RHEA:34171]
Step 4 of 4: 4-hydroxy-tetrahydrodipicolinate reductase (EC 1.17.1.8). Genes: dapB (DL897_17110, A0A364K0Q2)
  (S)-2,3,4,5-tetrahydrodipicolinate + NAD(+) + H2O = (2S,4S)-4-hydroxy-2,3,4,5-tetrahydrodipicolinate + NADH + H(+) [RHEA:35323]
  (S)-2,3,4,5-tetrahydrodipicolinate + NADP(+) + H2O = (2S,4S)-4-hydroxy-2,3,4,5-tetrahydrodipicolinate + NADPH + H(+) [RHEA:35331]

Sub-pathway: LL-2,6-diaminopimelate from (S)-tetrahydrodipicolinate (acetylase route)
Step 1 of 3: tetrahydrodipicolinate N-acetyltransferase (EC 2.3.1.89). Genes: dapD (DL897_03220, A0A364K9T5)
  (S)-2,3,4,5-tetrahydrodipicolinate + acetyl-CoA + H2O = L-2-acetamido-6-oxoheptanedioate + CoA [RHEA:13085]
Step 3 of 3: N-acetyldiaminopimelate deacetylase (EC 3.5.1.47). Genes: DL897_03230 (A0A364KA27)
  N-acetyl-(2S,6S)-2,6-diaminopimelate + H2O = (2S,6S)-2,6-diaminopimelate + acetate [RHEA:20405]

Sub-pathway: LL-2,6-diaminopimelate from (S)-tetrahydrodipicolinate (succinylase route)
Step 3 of 3: succinyl-diaminopimelate desuccinylase (EC 3.5.1.18). Genes: DL897_04255 (A0A364K7E9)
  N-succinyl-(2S,6S)-2,6-diaminopimelate + H2O = (2S,6S)-2,6-diaminopimelate + succinate [RHEA:22608]

Sub-pathway: DL-2,6-diaminopimelate from LL-2,6-diaminopimelate
Step 1 of 1: diaminopimelate epimerase (EC 5.1.1.7). Genes: dapF (DL897_03620, A0A364K734)
  (2S,6S)-2,6-diaminopimelate = meso-2,6-diaminopimelate [RHEA:15393]

Sub-pathway: L-lysine from DL-2,6-diaminopimelate
Step 1 of 1: diaminopimelate decarboxylase (EC 4.1.1.20). Genes: lysA (DL897_00130, A0A364K872)
  meso-2,6-diaminopimelate + H(+) = L-lysine + CO2 [RHEA:15101]
